Organism: Paenibacillus oralis. Proteins placed by automatic annotation (unreviewed entries).

Sub-pathway: ppGpp from GTP
Step 1 of 2: GTP diphosphokinase (EC 2.7.6.5). Genes: EHV15_32270 (A0A3P3U9P9)
  GTP + ATP = guanosine 3'-diphosphate 5'-triphosphate + AMP [RHEA:22088]

Not placed at a step:
Other members. Genes: EHV15_14595 (A0A3P3U1Q9), EHV15_19225 (A0A3P3U386), EHV15_12955 (A0A3P3UB08)

Pathway: ppGpp biosynthesis (purine metabolism) in Paenibacillus oralis.
